Protein modification > phosphorylation > protein kinase (CDC7)
Erigeron canadensis, MapMan bin assignment (PLAZA 5.0)

Identifier: 18.4.10
Parent bin: Protein modification > phosphorylation

Genes assigned to this bin (1):
- ECA240G1307
